Organism: Eragrostis tef

Inferred computationally, by protein orthology, from the curated rice pathway; names of forms and residue numbers follow that pathway's proteins.

Steps, following the curated links (steps without a link are placed after those that make their inputs):

(1) dihydroneopterin aldolase
Reaction: dihydroneopterin → glycolaldehyde + 6-hydroxymethyl-dihydropterin
Location: cytosol
Enzyme or catalyst: dihydroneopterin aldolase, dihydroneopterin aldolase activity (EC 4.1.2.25)
Where:
  dihydroneopterin = 7,8-dihydroneopterin
  dihydroneopterin aldolase = any of Homologues of dihydroneopterin aldolase (LOC_OS08G44210.1), Homologues of dihydroneopterin aldolase (LOC_OS06G06100.1)
  Homologues of dihydroneopterin aldolase (LOC_OS08G44210.1) = any of Et_8B_060010, Et_8A_057522
  Homologues of dihydroneopterin aldolase (LOC_OS06G06100.1) = any of Et_2A_015755, Et_2B_019888
Next: step 2

(2) 2-amino-4-hydroxy-6-hydroxymethyldihydropteridine pyrophosphokinase
Reaction: 6-hydroxymethyl-dihydropterin + ATP → 2-amino-4-hydroxy-6-hydroxymethyl-7,8-dihydropteridine diphosphate + AMP
Location: cytosol
Enzyme or catalyst: 2-amino-4-hydroxy-6-hydroxymethyldihydropteridine diphosphokinase, 2-amino-4-hydroxy-6-hydroxymethyldihydropteridine diphosphokinase activity (EC 2.7.6.3)
Where:
  2-amino-4-hydroxy-6-hydroxymethyl-7,8-dihydropteridine diphosphate = (2-amino-4-hydroxy-7,8-dihydropteridin-6-yl)methyl trihydrogen diphosphate
  2-amino-4-hydroxy-6-hydroxymethyldihydropteridine diphosphokinase = any of Homologues of folic acid synthesis protein (LOC_OS07G42632.1), Homologues of OsFBX395 - F-box domain containing protein (LOC_OS11G03680.1)
  Homologues of folic acid synthesis protein (LOC_OS07G42632.1) = any of Et_5B_045521, Et_5A_041903
  Homologues of OsFBX395 - F-box domain containing protein (LOC_OS11G03680.1) = any of Et_4B_040079, Et_4A_035110, Et_4A_035105
Next: step 3

(3) Dihydropteroate synthase
Reaction: ABENZ + 2-amino-4-hydroxy-6-hydroxymethyl-7,8-dihydropteridine diphosphate → 7,8-dihydropteroate + PPi
Location: cytosol
Enzyme or catalyst: dihydropteroate synthase, dihydropteroate synthase activity (EC 2.5.1.15)
Where:
  ABENZ = 4-aminobenzoic acid
  7,8-dihydropteroate = 7,8-dihydropteroic acid
  dihydropteroate synthase = any of Homologues of folic acid synthesis protein (LOC_OS07G42632.1), Homologues of vacuolar protein-sorting protein bro1 (LOC_OS10G35250.1)
  Homologues of vacuolar protein-sorting protein bro1 (LOC_OS10G35250.1) = any of Et_1B_011865, Et_1A_007066

(4) dihydrofolate reductase
Reaction: DHF + NADPH + H+ → NADP+ + THF
Location: cytosol
Enzyme or catalyst: Homologues of bifunctional dihydrofolate reductase-thymidylate synthase (LOC_OS11G29390.1), dihydrofolate reductase activity (EC 1.5.1.3)
Where:
  DHF = dihydrofolate(2-)
  THF = (6S)-5,6,7,8-tetrahydrofolate(2-)
  Homologues of bifunctional dihydrofolate reductase-thymidylate synthase (LOC_OS11G29390.1) = any of Et_1B_011681, Et_2A_017593, Et_1A_006850, Et_2B_021470
Leads on, in another pathway, to: folylpolyglutamate synthetase; tetrahydrofolate synthase; Glycine hydroxymethyltransferase; Glycine hydroxymethyltransferase II

(5) phosphoribosylglycinamide formyltransferase
Reaction: 10-formyl-THF + PRGA → N-Formyl-GAR + THF
Location: cytosol
Enzyme or catalyst: Homologues of formyl transferase (LOC_OS05G18790.1), phosphoribosylglycinamide formyltransferase activity (EC 2.1.2.2)
Where:
  10-formyl-THF = 10-formyltetrahydrofolate(2-)
  PRGA = N(1)-(5-phospho-beta-D-ribosyl)glycinamide(1-)
  N-Formyl-GAR = N(2)-formyl-N(1)-(5-phospho-beta-D-ribosyl)glycinamide(2-)
  Homologues of formyl transferase (LOC_OS05G18790.1) = any of Et_7B_053781, Et_7A_051045

Genes (17): Et_1A_006850, Et_1A_007066, Et_1B_011681, Et_1B_011865, Et_2A_015755, Et_2A_017593, Et_2B_019888, Et_2B_021470, Et_4A_035105, Et_4A_035110, Et_4B_040079, Et_5A_041903, Et_5B_045521, Et_7A_051045, Et_7B_053781, Et_8A_057522, Et_8B_060010

Pathway: Tetrahydrofolate biosynthesis I
Plant Reactome R-ETE-1119265; GO: tetrahydrofolate biosynthetic process (GO:0046654)

Parent pathway: Cofactor biosyntheses